Peptidoglycan biosynthesis - Mobiluncus curtisii
KEGG pathway mcu00550
Organism: Mobiluncus curtisii (Prokaryotes > Bacteria > Actinomycetota > Mobiluncus)
Projected from a reference pathway through KEGG orthologs, so not all of it need apply to this organism.
Class: Metabolism > Glycan biosynthesis and metabolism

Peptidoglycan is a macromolecule made of long aminosugar strands cross-linked by short peptides. It forms the cell wall in bacteria surrounding the cytoplasmic membrane. The glycan strands are typically comprised of repeating N-acetylglucosamine (GlcNAc) and N-acetylmuramic acid (MurNAc) disaccharides. Each MurNAc is linked to a peptide of three to five amino acid residues. Disaccharide subunits are first assembled on the cytoplasmic side of the bacterial membrane on a polyisoprenoid anchor (lipid I and II). Polymerization of disaccharide subunits by transglycosylases and cross-linking of glycan strands by transpeptidases occur on the other side of the membrane. Bacterial cell wall biosynthesis inhibitors form a major class of antibiotics.

Reactions:
- UDP-N-acetyl-alpha-D-glucosamine => UDP-N-acetyl-3-(1-carboxyvinyl)-D-glucosamine. Phosphoenolpyruvate + UDP-N-acetyl-alpha-D-glucosamine <=> UDP-N-acetyl-3-(1-carboxyvinyl)-D-glucosamine + Orthophosphate (R00660, EC 2.5.1.7). Catalysed by UDP-N-acetylglucosamine 1-carboxyvinyltransferase: murA (HMPREF0573_11191).
- UDP-N-acetyl-3-(1-carboxyvinyl)-D-glucosamine => UDP-N-acetylmuramate. UDP-N-acetylmuramate + NAD+ <=> UDP-N-acetyl-3-(1-carboxyvinyl)-D-glucosamine + NADH + H+ (R03191, EC 1.3.1.98). Catalysed by UDP-N-acetylmuramate dehydrogenase: HMPREF0573_11012.
- UDP-N-acetylmuramate => UDP-N-acetylmuramoyl-L-alanine. ATP + UDP-N-acetylmuramate + L-Alanine <=> ADP + Orthophosphate + UDP-N-acetylmuramoyl-L-alanine (R03193, EC 6.3.2.8). Catalysed by UDP-N-acetylmuramate--alanine ligase: murC (HMPREF0573_11583).
- UDP-N-acetylmuramoyl-L-alanine => UDP-N-acetylmuramoyl-L-alanyl-D-glutamate. ATP + UDP-N-acetylmuramoyl-L-alanine + D-Glutamate <=> ADP + Orthophosphate + UDP-N-acetylmuramoyl-L-alanyl-D-glutamate (R02783, EC 6.3.2.9). Catalysed by UDP-N-acetylmuramoylalanine--D-glutamate ligase: murD (HMPREF0573_11580).
- UDP-N-acetylmuramoyl-L-alanyl-gamma-D-glutamyl-L-lysine + D-Alanyl-D-alanine => UDPMurNAc(oyl-L-Ala-D-gamma-Glu-L-Lys-D-Ala-D-Ala). ATP + UDP-N-acetylmuramoyl-L-alanyl-gamma-D-glutamyl-L-lysine + D-Alanyl-D-alanine <=> ADP + Orthophosphate + UDPMurNAc(oyl-L-Ala-D-gamma-Glu-L-Lys-D-Ala-D-Ala) (R04573, EC 6.3.2.10). Catalysed by UDP-N-acetylmuramoyl-tripeptide--D-alanyl-D-alanine ligase: murF (HMPREF0573_11578).
- UDPMurNAc(oyl-L-Ala-D-gamma-Glu-L-Lys-D-Ala-D-Ala) + di-trans,poly-cis-Undecaprenyl phosphate => MurAc(oyl-L-Ala-D-gamma-Glu-L-Lys-D-Ala-D-Ala)-diphospho-undecaprenol. UDPMurNAc(oyl-L-Ala-D-gamma-Glu-L-Lys-D-Ala-D-Ala) + di-trans,poly-cis-Undecaprenyl phosphate <=> UMP + MurAc(oyl-L-Ala-D-gamma-Glu-L-Lys-D-Ala-D-Ala)-diphospho-undecaprenol (R05629, EC 2.7.8.13). Catalysed by phospho-N-acetylmuramoyl-pentapeptide-transferase: mraY (HMPREF0573_11579).
- MurAc(oyl-L-Ala-D-gamma-Glu-L-Lys-D-Ala-D-Ala)-diphospho-undecaprenol => Undecaprenyl-diphospho-N-acetylmuramoyl-(N-acetylglucosamine)-L-alanyl-gamma-D-glutamyl-L-lysyl-D-alanyl-D-alanine. MurAc(oyl-L-Ala-D-gamma-Glu-L-Lys-D-Ala-D-Ala)-diphospho-undecaprenol + UDP-N-acetyl-alpha-D-glucosamine <=> Undecaprenyl-diphospho-N-acetylmuramoyl-(N-acetylglucosamine)-L-alanyl-gamma-D-glutamyl-L-lysyl-D-alanyl-D-alanine + UDP (R05662, EC 2.4.1.227). Catalysed by UDP-N-acetylglucosamine--N-acetylmuramyl-(pentapeptide) pyrophosphoryl-undecaprenol N-acetylglucosamine transferase: HMPREF0573_11582.
- Undecaprenyl-diphospho-N-acetylmuramoyl-(N-acetylglucosamine)-L-alanyl-gamma-D-glutamyl-L-lysyl-D-alanyl-D-alanine => Undecaprenyl-diphospho-N-acetylmuramoyl-(N-acetylglucosamine)-L-alanyl-D-isoglutaminyl-L-lysyl-D-alanyl-D-alanine. ATP + Undecaprenyl-diphospho-N-acetylmuramoyl-(N-acetylglucosamine)-L-alanyl-gamma-D-glutamyl-L-lysyl-D-alanyl-D-alanine + Ammonia <=> ADP + Orthophosphate + Undecaprenyl-diphospho-N-acetylmuramoyl-(N-acetylglucosamine)-L-alanyl-D-isoglutaminyl-L-lysyl-D-alanyl-D-alanine (R05030, EC 6.3.5.13). Catalysed by lipid II isoglutaminyl synthase (glutamine-hydrolysing): HMPREF0573_10497; lipid II isoglutaminyl synthase (glutamine-hydrolysing): HMPREF0573_10498.
- UDP-N-acetylmuramoyl-L-alanyl-D-glutamate => UDP-N-acetylmuramoyl-L-alanyl-gamma-D-glutamyl-meso-2,6-diaminopimelate. ATP + UDP-N-acetylmuramoyl-L-alanyl-D-glutamate + meso-2,6-Diaminoheptanedioate <=> ADP + Orthophosphate + UDP-N-acetylmuramoyl-L-alanyl-gamma-D-glutamyl-meso-2,6-diaminopimelate (R02788, EC 6.3.2.13). Catalysed by UDP-N-acetylmuramoyl-L-alanyl-D-glutamate--2,6-diaminopimelate ligase: murE (HMPREF0573_11577).
- UDP-N-acetylmuramoyl-L-alanyl-gamma-D-glutamyl-meso-2,6-diaminopimelate + D-Alanyl-D-alanine => UDP-N-acetylmuramoyl-L-alanyl-D-glutamyl-6-carboxy-L-lysyl-D-alanyl-D-alanine. ATP + UDP-N-acetylmuramoyl-L-alanyl-gamma-D-glutamyl-meso-2,6-diaminopimelate + D-Alanyl-D-alanine <=> ADP + Orthophosphate + UDP-N-acetylmuramoyl-L-alanyl-D-glutamyl-6-carboxy-L-lysyl-D-alanyl-D-alanine (R04617, EC 6.3.2.10). Catalysed by UDP-N-acetylmuramoyl-tripeptide--D-alanyl-D-alanine ligase: murF.
- UDP-N-acetylmuramoyl-L-alanyl-D-glutamyl-6-carboxy-L-lysyl-D-alanyl-D-alanine + di-trans,poly-cis-Undecaprenyl phosphate => Undecaprenyl-diphospho-N-acetylmuramoyl-L-alanyl-D-glutamyl-meso-2,6-diaminopimeloyl-D-alanyl-D-alanine. UDP-N-acetylmuramoyl-L-alanyl-D-glutamyl-6-carboxy-L-lysyl-D-alanyl-D-alanine + di-trans,poly-cis-Undecaprenyl phosphate <=> UMP + Undecaprenyl-diphospho-N-acetylmuramoyl-L-alanyl-D-glutamyl-meso-2,6-diaminopimeloyl-D-alanyl-D-alanine (R05630, EC 2.7.8.13). Catalysed by phospho-N-acetylmuramoyl-pentapeptide-transferase: mraY.
- Undecaprenyl-diphospho-N-acetylmuramoyl-L-alanyl-D-glutamyl-meso-2,6-diaminopimeloyl-D-alanyl-D-alanine => Undecaprenyl-diphospho-N-acetylmuramoyl-(N-acetylglucosamine)-L-alanyl-D-glutamyl-meso-2,6-diaminopimeloyl-D-alanyl-D-alanine. Undecaprenyl-diphospho-N-acetylmuramoyl-L-alanyl-D-glutamyl-meso-2,6-diaminopimeloyl-D-alanyl-D-alanine + UDP-N-acetyl-alpha-D-glucosamine <=> Undecaprenyl-diphospho-N-acetylmuramoyl-(N-acetylglucosamine)-L-alanyl-D-glutamyl-meso-2,6-diaminopimeloyl-D-alanyl-D-alanine + UDP (R05032, EC 2.4.1.227). Catalysed by UDP-N-acetylglucosamine--N-acetylmuramyl-(pentapeptide) pyrophosphoryl-undecaprenol N-acetylglucosamine transferase: HMPREF0573_11582.
- UDP-N-acetyl-3-(1-carboxyvinyl)-D-glucosamine => UDP-N-acetylmuramate. UDP-N-acetylmuramate + NADP+ <=> UDP-N-acetyl-3-(1-carboxyvinyl)-D-glucosamine + NADPH + H+ (R03192, EC 1.3.1.98). Catalysed by UDP-N-acetylmuramate dehydrogenase: HMPREF0573_11012.
- D-Alanine <=> D-Alanyl-D-alanine. ATP + 2 D-Alanine <=> ADP + Orthophosphate + D-Alanyl-D-alanine (R01150, EC 6.3.2.4). Catalysed by D-alanine-D-alanine ligase: HMPREF0573_11194.
- trans,trans-Farnesyl diphosphate => di-trans,poly-cis-Undecaprenyl diphosphate. trans,trans-Farnesyl diphosphate + 8 Isopentenyl diphosphate <=> di-trans,poly-cis-Undecaprenyl diphosphate + 8 Diphosphate (R06447, EC 2.5.1.31). Catalysed by undecaprenyl diphosphate synthase: uppS (HMPREF0573_11495).
- di-trans,poly-cis-Undecaprenyl diphosphate => di-trans,poly-cis-Undecaprenyl phosphate. di-trans,poly-cis-Undecaprenyl diphosphate + H2O <=> di-trans,poly-cis-Undecaprenyl phosphate + Orthophosphate (R05627, EC 3.6.1.27). Catalysed by undecaprenyl-diphosphatase: uppP (HMPREF0573_10475).

Other genes on the map:
- HMPREF0573_10419: putative D-alanyl-D-alanine carboxypeptidase/D-alanyl-D-alanine-endopeptidase [K07259; EC 3.4.16.4, 3.4.21.-]
- HMPREF0573_10643: peptidoglycan glycosyltransferase [K03588; EC 2.4.99.28]
- HMPREF0573_10644: penicillin-binding protein, transpeptidase domain protein [K05364]
- HMPREF0573_10673: serine-type D-Ala-D-Ala carboxypeptidase [K07258; EC 3.4.16.4]
- HMPREF0573_11576: penicillin-binding protein, transpeptidase domain protein [K03587; EC 3.4.16.4]
- HMPREF0573_11581: putative cell division protein FtsW [K03588; EC 2.4.99.28]

Compounds on the reference map, across all species:
UDP-N-acetyl-alpha-D-glucosamine; D-Alanine; trans,trans-Farnesyl diphosphate; UDP-N-acetylmuramoyl-L-alanyl-D-glutamate; D-Alanyl-D-alanine; UDP-N-acetylmuramate; UDP-N-acetylmuramoyl-L-alanine; di-trans,poly-cis-Undecaprenyl diphosphate; UDP-N-acetyl-3-(1-carboxyvinyl)-D-glucosamine; UDPMurNAc(oyl-L-Ala-D-gamma-Glu-L-Lys-D-Ala-D-Ala); MurAc(oyl-L-Ala-D-gamma-Glu-L-Lys-D-Ala-D-Ala)-diphospho-undecaprenol; UDP-N-acetylmuramoyl-L-alanyl-gamma-D-glutamyl-meso-2,6-diaminopimelate; UDP-N-acetylmuramoyl-L-alanyl-D-glutamyl-6-carboxy-L-lysyl-D-alanyl-D-alanine; UDP-N-acetylmuramoyl-L-alanyl-gamma-D-glutamyl-L-lysine; Undecaprenyl-diphospho-N-acetylmuramoyl-(N-acetylglucosamine)-L-alanyl-gamma-D-glutamyl-L-lysyl-D-alanyl-D-alanine; Undecaprenyl-diphospho-N-acetylmuramoyl-(N-acetylglucosamine)-L-alanyl-D-isoglutaminyl-L-lysyl-D-alanyl-D-alanine; Undecaprenyl-diphospho-N-acetylmuramoyl-(N-acetylglucosamine)-L-alanyl-D-isoglutaminyl-L-lysyl-(glycyl)5-D-alanyl-D-alanine; Crosslinked peptidoglycan; Undecaprenyl-diphospho-N-acetylmuramoyl-L-alanyl-D-glutamyl-meso-2,6-diaminopimeloyl-D-alanyl-D-alanine; Undecaprenyl-diphospho-N-acetylmuramoyl-(N-acetylglucosamine)-L-alanyl-D-glutamyl-meso-2,6-diaminopimeloyl-D-alanyl-D-alanine; Undecaprenyl-diphospho-N-acetylmuramoyl-(N-acetylglucosamine)-L-alanyl-D-isoglutaminyl-L-lysyl-(glycyl)-D-alanyl-D-alanine; Undecaprenyl-diphospho-N-acetylmuramoyl-(N-acetylglucosamine)-L-alanyl-D-isoglutaminyl-L-lysyl-(glycyl)3-D-alanyl-D-alanine; Undecaprenyl-diphospho-N-acetylmuramoyl-(N-acetylglucosamine)-L-alanyl-gamma-D-glutamyl-L-lysyl-(L-alanyl-L-alanyl)-D-alanyl-D-alanine; Undecaprenyl-diphospho-N-acetylmuramoyl-(N-acetylglucosamine)-L-alanyl-gamma-D-glutamyl-L-lysyl-(L-alanyl)-D-alanyl-D-alanine; di-trans,poly-cis-Undecaprenyl phosphate; di-trans,poly-cis-Undecaprenol; UDP-N-acetyl-alpha-D-muramoyl-L-alanyl-L-glutamate

Related pathways:
- D-Amino acid metabolism; Amino sugar and nucleotide sugar metabolism; Terpenoid backbone biosynthesis
